Organism: Oryza glaberrima. Proteins placed by automatic annotation (unreviewed entries).

Member: phosphoenolpyruvate carboxykinase (ATP) (EC 4.1.1.49). Genes: ORGLA03G0106000 (I1P9L4), LOC127770314 (I1PP91), ORGLA10G0042300 (I1QT90)
  oxaloacetate + ATP = phosphoenolpyruvate + ADP + CO2 [RHEA:18617]

Pathway: gluconeogenesis (carbohydrate biosynthesis) in Oryza glaberrima.
